Galactose metabolism in Turicibacter sanguinis ERR1022463
Subsystem of AGORA2 Turicibacter sanguinis ERR1022463, a genome-scale metabolic model of Turicibacter sanguinis ERR1022463, version 2.01. It holds 5 reactions and 9 genes.

reaction | equation | compartment | EC | gene rule | PMID
GALU: UTP-Glucose-1-Phosphate Uridylyltransferase | D-Glucose 1-phosphate + proton + UTP ⇌ Diphosphate + UDPglucose | cytosol | 2.7.7.9 | ERR1022463.contigs.RAST.CDS.344 or ERR1022463.contigs.RAST.CDS.1660 or ERR1022463.contigs.RAST.CDS.340 | -
UDPG4E: UDPglucose 4-Epimerase | UDPglucose ⇌ UDP-D-galactose(2-) | cytosol | 5.1.3.2 | ERR1022463.contigs.RAST.CDS.1162 or ERR1022463.contigs.RAST.CDS.1819 | -
GALT: Galactose-1-Phosphate Uridylyltransferase | D-galactopyranose 1-phosphate + proton + UTP ⇌ Diphosphate + UDP-D-galactose(2-) | cytosol | 2.7.7.10, 2.7.7.64 | ERR1022463.contigs.RAST.CDS.1818 | -
LACZ: b-galactosidase | Water + Lactose → D-Galactose + D-glucose | cytosol | 3.2.1.23 | ERR1022463.contigs.RAST.CDS.1761 or ERR1022463.contigs.RAST.CDS.714 | -
GALK: Galactokinase | ATP + D-Galactose → ADP + D-galactopyranose 1-phosphate + proton | cytosol | 2.7.1.6 | ERR1022463.contigs.RAST.CDS.1817 | -